Rdm1
Organism: Mus musculus (translated from human by orthology)
Evidence: text mining, prediction, high-throughput screens or automatic expansion of pathway diagrams; not curated as such by hand
Identifier: Q9CQK3
Protein name: RAD52 motif-containing protein 1

Text-mined or predicted regulation:
1. Transcription factors without a cited paper, each regulates transcription of Rdm1: Cebpa, E2f4, Ets1, Hnf4a [PAZAR, DoRothEA confidence D]